Inositol phosphate metabolism - Idiomarina piscisalsi
KEGG pathway ipi00562
Organism: Idiomarina piscisalsi (Prokaryotes > Bacteria > other Gammaproteobacteria > Idiomarina)
Derived from the reference map by orthology, which does not show that the pathway is active here.
Class: Metabolism > Carbohydrate metabolism

[Reactions]
1D-myo-Inositol 3-phosphate => myo-Inositol. 1D-myo-Inositol 3-phosphate + H2O <=> myo-Inositol + Orthophosphate (R01187, EC 3.1.3.25). Catalysed by myo-inositol-1(or 4)-monophosphatase: CEW91_02825.
Inositol 1-phosphate => myo-Inositol. Inositol 1-phosphate + H2O <=> myo-Inositol + Orthophosphate (R01185, EC 3.1.3.25). Catalysed by myo-inositol-1(or 4)-monophosphatase: CEW91_02825.
3-Oxopropanoate => Acetyl-CoA. 3-Oxopropanoate + CoA + NAD+ <=> Acetyl-CoA + CO2 + NADH + H+ (R00705, EC 1.2.1.18, 1.2.1.27). Catalysed by malonate-semialdehyde dehydrogenase (acetylating) / methylmalonate-semialdehyde dehydrogenase: mmsA (CEW91_07695).
3-Oxopropanoate => Acetyl-CoA. 3-Oxopropanoate + CoA + NADP+ <=> Acetyl-CoA + CO2 + NADPH + H+ (R00706, EC 1.2.1.18). Catalysed by malonate-semialdehyde dehydrogenase (acetylating) / methylmalonate-semialdehyde dehydrogenase: mmsA.
Glycerone phosphate => D-Glyceraldehyde 3-phosphate. D-Glyceraldehyde 3-phosphate <=> Glycerone phosphate (R01015, EC 5.3.1.1). Catalysed by triosephosphate isomerase (TIM): CEW91_08235.
myo-Inositol 4-phosphate => myo-Inositol. myo-Inositol 4-phosphate + H2O <=> myo-Inositol + Orthophosphate (R01186, EC 3.1.3.25). Catalysed by myo-inositol-1(or 4)-monophosphatase: CEW91_02825.
Phytic acid => D-myo-Inositol 1,2,4,5,6-pentakisphosphate. Phytic acid + H2O <=> D-myo-Inositol 1,2,4,5,6-pentakisphosphate + Orthophosphate (R03371, EC 3.1.3.8). Catalysed by 3-phytase: CEW91_11880.
